Organism: Pseudazoarcus pumilus. Proteins placed by automatic annotation (unreviewed entries).

Sub-pathway: glutathione from L-cysteine and L-glutamate
Step 2 of 2: glutathione synthase (EC 6.3.2.3). Genes: gshB (C0099_14530, A0A2I6S9Y3)
  gamma-L-glutamyl-L-cysteine + glycine + ATP = glutathione + ADP + phosphate + H(+) [RHEA:13557]

Pathway: glutathione biosynthesis (sulfur metabolism) in Pseudazoarcus pumilus.
